Malonyl-CoA biosynthesis in Anaerosacchariphilus polymeriproducens

Class: Lipid metabolism. Proteins placed by automatic annotation (unreviewed entries).

Sub-pathway: malonyl-CoA from acetyl-CoA
Step 1 of 1: biotin carboxylase (EC 6.3.4.14). Genes: DWV06_10425 (A0A371AUT5)
  N(6)-biotinyl-L-lysyl-[protein] + hydrogencarbonate + ATP = N(6)-carboxybiotinyl-L-lysyl-[protein] + ADP + phosphate + H(+) [RHEA:13501]
Step 1 of 1: acetyl-CoA carboxytransferase (EC 2.1.3.15). Genes: accD (DWV06_10420, A0A371AUS1)
  N(6)-carboxybiotinyl-L-lysyl-[protein] + acetyl-CoA = N(6)-biotinyl-L-lysyl-[protein] + malonyl-CoA [RHEA:54728]
